MapMan bin: Carbohydrate metabolism > nucleotide sugar biosynthesis > UDP-D-glucuronic acid biosynthesis > myo-inositol oxidation pathway (MIOP)
Species: Vaccinium macrocarpon
Database: MapMan bin assignment (PLAZA 5.0)
Identifier: 3.13.3.2
Parent bin: Carbohydrate metabolism > nucleotide sugar biosynthesis > UDP-D-glucuronic acid biosynthesis
Child terms with annotated genes: Carbohydrate metabolism > nucleotide sugar biosynthesis > UDP-D-glucuronic acid biosynthesis > myo-inositol oxidation pathway (MIOP) > myo-inositol oxygenase (3); Carbohydrate metabolism > nucleotide sugar biosynthesis > UDP-D-glucuronic acid biosynthesis > myo-inositol oxidation pathway (MIOP) > D-glucuronic acid kinase (1); Carbohydrate metabolism > nucleotide sugar biosynthesis > UDP-D-glucuronic acid biosynthesis > myo-inositol oxidation pathway (MIOP) > multifunctional UDP-monosaccharide pyrophosphorylase (1)

Carbohydrate metabolism > nucleotide sugar biosynthesis > UDP-D-glucuronic acid biosynthesis > myo-inositol oxidation pathway (MIOP) > myo-inositol oxygenase (3):
vmacro00176, vmacro18836, vmacro00177

Carbohydrate metabolism > nucleotide sugar biosynthesis > UDP-D-glucuronic acid biosynthesis > myo-inositol oxidation pathway (MIOP) > D-glucuronic acid kinase (1):
- vmacro05876

Carbohydrate metabolism > nucleotide sugar biosynthesis > UDP-D-glucuronic acid biosynthesis > myo-inositol oxidation pathway (MIOP) > multifunctional UDP-monosaccharide pyrophosphorylase (1):
vmacro00869
